# Protein modification > phosphorylation > protein serine/threonine phosphatase superfamily > PPM/PP2C Mn/Mg-dependent phosphatase families > clade G phosphatase (DBP)

Organism: Helianthus annuus
Source: MapMan bin assignment (PLAZA 5.0)

Genes assigned to this bin (13):
- HanXRQChr01g0025621
- HanXRQChr01g0025691
- HanXRQChr01g0025731
- HanXRQChr01g0025741
- HanXRQChr03g0063961
- HanXRQChr04g0112331
- HanXRQChr05g0144811
- HanXRQChr08g0216371
- HanXRQChr08g0236301
- HanXRQChr09g0243021
- HanXRQChr09g0259441
- HanXRQChr12g0367111
- HanXRQChr15g0493551

Identifier: 18.4.25.2.7
Parent bin: Protein modification > phosphorylation > protein serine/threonine phosphatase superfamily > PPM/PP2C Mn/Mg-dependent phosphatase families
